Organism: Acetivibrio straminisolvens JCM 21531. Proteins placed by automatic annotation (unreviewed entries).

Sub-pathway: glycine from L-serine
Step 1 of 1: glycine hydroxymethyltransferase (EC 2.1.2.1). Genes: glyA (JCM21531_1509, W4V5Q8)
  (6R)-5,10-methylene-5,6,7,8-tetrahydrofolate + glycine + H2O = (6S)-5,6,7,8-tetrahydrofolate + L-serine [RHEA:15481]

Pathway: glycine biosynthesis (amino-acid biosynthesis) in Acetivibrio straminisolvens JCM 21531.
